GMP biosynthesis via salvage pathway in Pseudoroseomonas cervicalis ATCC 49957

Class: Purine metabolism. Proteins placed by automatic annotation (unreviewed entries).

Sub-pathway: GMP from guanine
Step 1 of 1: hypoxanthine phosphoribosyltransferase (EC 2.4.2.8); xanthine phosphoribosyltransferase (EC 2.4.2.22). Genes: xpt (HMPREF0731_0120, D5RGB1)
  GMP + diphosphate = guanine + 5-phospho-alpha-D-ribose 1-diphosphate [RHEA:25424]
  IMP + diphosphate = hypoxanthine + 5-phospho-alpha-D-ribose 1-diphosphate [RHEA:17973]
  XMP + diphosphate = xanthine + 5-phospho-alpha-D-ribose 1-diphosphate [RHEA:10800]
